Organism: Schrenkiella parvula
Source: MapMan bin assignment (PLAZA 5.0)

Phosphatidylinositol 3-kinase component VPS34/PI3K (1):
Sp2g04240

Regulatory component VPS30/ATG6 (1):
Sp5g01680

Auxiliary ATG6-stability component TRAF1 (2):
Sp1g03110 Sp2g08380

Regulatory kinase component VPS15 (1):
Sp7g27250

Complex-I component ATG14 (2):
Sp5g33060 Sp6g09330

Complex-II component VPS38/UVRAG (1):
Sp4g15100

MapMan bin: Protein homeostasis > autophagy > nucleation complexes
Identifier: 19.3.2
Parent bin: Protein homeostasis > autophagy
Child terms with annotated genes: Protein homeostasis > autophagy > nucleation complexes > phosphatidylinositol 3-kinase component VPS34/PI3K (1); Protein homeostasis > autophagy > nucleation complexes > regulatory component VPS30/ATG6 (1); Protein homeostasis > autophagy > nucleation complexes > auxiliary ATG6-stability component TRAF1 (2); Protein homeostasis > autophagy > nucleation complexes > regulatory kinase component VPS15 (1); Protein homeostasis > autophagy > nucleation complexes > complex-I component ATG14 (2); Protein homeostasis > autophagy > nucleation complexes > complex-II component VPS38/UVRAG (1)
